EMBL GEMs Francisella tularensis subsp tularensis SCHU S4: Anaplerotic Reactions
Organism: Francisella tularensis subsp tularensis SCHU S4
4 reactions and 4 genes.
The model file names no subsystems; reactions are grouped by the subsystem or pathway that their identifiers have in BiGG, VMH, KEGG or MetaCyc, so a group may be only a fragment of its pathway.

1. Malic enzyme (NAD), EC 1.1.1.39
   L-Malate + NAD+ → CO2 + NADH + Pyruvate  (cytosol)
   Genes: YP_169914.1

2. Inorganic diphosphatase, EC 3.6.1.1
   H2O + Diphosphate → H+ + 2 Phosphate  (cytosol)
   Genes: YP_170013.1 or YP_170382.1

3. Inorganic triphosphatase, EC 3.6.1.25
   H2O + Inorganic triphosphate → H+ + Phosphate + Diphosphate  (cytosol)
   Genes: YP_170382.1

4. Phosphoenolpyruvate carboxykinase, EC 4.1.1.49
   ATP + Oxaloacetate → ADP + CO2 + Phosphoenolpyruvate  (cytosol)
   Genes: YP_169487.1